Organism: Glycine max
Source: MapMan bin assignment (MapMan store resource 533)

Isopentenyl phosphate kinase (1):
- LOC100792453 (amino acid kinase superfamily protein)

Mono-/sesquiterpene-/diterpene synthase (25):
DW1 glyma.06g291800 glyma.08g061600 glyma.10g297200 glyma.12g101700 glyma.12g102000 glyma.12g179500 glyma.13g183600 glyma.13g304600 glyma.13g304700 NES TPS10 TPS11 TPS13 TPS14 TPS15 TPS16 TPS19 TPS20 TPS21 TPS23 TPS3 TPS4 TPS5 TPS8

Triterpenoid synthase (11):
- AMS1 (beta-amyrin synthase)
- glyma.03g121500
- glyma.15g223600
- LOC100778398 (beta-amyrin synthase)
- LOC100781065 (beta-amyrin synthase)
- LOC100784662 (cycloartenol synthase)
- LOC100794151 (lupeol synthase)
- LOC100797878 (beta-amyrin synthase)
- LOC100809670 (beta-amyrin synthase)
- LOC100810400 (lupeol synthase)
- LOC548054 (cycloartenol synthase)

MapMan bin: Secondary metabolism > terpenoids > terpene biosynthesis
Identifier: 9.1.4
Parent bin: Secondary metabolism > terpenoids
Child terms with annotated genes: Secondary metabolism > terpenoids > terpene biosynthesis > isopentenyl phosphate kinase (1); Secondary metabolism > terpenoids > terpene biosynthesis > mono-/sesquiterpene-/diterpene synthase (25); Secondary metabolism > terpenoids > terpene biosynthesis > triterpenoid synthase (11)
